MapMan bin: Phytohormone action > signalling peptides > NCRP (non-cysteine-rich-peptide) category > GLV/RGF/CLEL-peptide activity > RGF-peptide receptor (RGFR)
Species: Magnolia biondii
Database: MapMan bin assignment (PLAZA 5.0)
Identifier: 11.10.1.8.2
Parent bin: Phytohormone action > signalling peptides > NCRP (non-cysteine-rich-peptide) category > GLV/RGF/CLEL-peptide activity

Genes assigned to this bin (4):
MBI04_g42204_MAGBIO, MBI10_g09182_MAGBIO, MBI15_g19870_MAGBIO, MBI16_g23861_MAGBIO
